Glycosaminoglycan degradation - Culex pipiens pallens (northern house mosquito)
KEGG pathway cpii00531
Organism: Culex pipiens pallens (northern house mosquito) (Eukaryotes > Animals > Insects > Diptera)
Genes are placed on KEGG's reference pathway by orthology. The organism may not use every step.
Class: Metabolism > Glycan biosynthesis and metabolism

[Dermatan sulfate degradation (module M00076, complete in this genome)]
(1) Dermatan sulfate => (GalNAc)2 (GlcA)1 (LIdoA)1 (S)3. Reaction R07820. No gene is listed for this step.
(2) (GalNAc)2 (GlcA)1 (LIdoA)1 (S)3 => (GalNAc)2 (GlcA)1 (LIdoA)1 (S)2. G13041 + H2O <=> G13042 + Sulfate (R07821, EC 3.1.6.13). Catalysed by iduronate 2-sulfatase: Ids (120423600).
(3) (GalNAc)2 (GlcA)1 (LIdoA)1 (S)2 => (GalNAc)2 (GlcA)1 (S)2. G13042 + H2O <=> G12336 + L-Iduronic acid (R07822, EC 3.2.1.76). Catalysed by L-iduronidase: 120420388.
(4) (GalNAc)2 (GlcA)1 (S)2 => (GalNAc)2 (GlcA)1 (S)1. G12336 + H2O <=> G13043 + Sulfate (R07823, EC 3.1.6.12). Catalysed by arylsulfatase B: 120425168, 120425250, 120425252.
(5) (GalNAc)2 (GlcA)1 (S)1 => DWA-2. G13043 + H2O <=> DWA-2 + N-Acetylgalactosamine (R07824, EC 3.2.1.35). Catalysed by hyaluronoglucosaminidase: 120424997, 120416432, 120416735.

[Heparan sulfate degradation (module M00078, partly present)]
(1) Heparan sulfate <=> (GlcA)2 (GlcN)1 (GlcNAc)1 (LIdoA)1 (S)4. Reaction R07811. No gene is listed for this step.
(2) (GlcA)2 (GlcN)1 (GlcNAc)1 (LIdoA)1 (S)4 => (GlcA)2 (GlcN)1 (GlcNAc)1 (LIdoA)1 (S)3. G13034 + H2O <=> G13035 + Sulfate (R07812, EC 3.1.6.13). Catalysed by iduronate 2-sulfatase: Ids.
(3) (GlcA)2 (GlcN)1 (GlcNAc)1 (LIdoA)1 (S)3 => (GlcA)2 (GlcN)1 (GlcNAc)1 (S)3. G13035 + H2O <=> G13036 + L-Iduronic acid (R07813, EC 3.2.1.76). Catalysed by L-iduronidase: 120420388.
(4) (GlcA)2 (GlcN)1 (GlcNAc)1 (S)3 => (GlcA)2 (GlcN)1 (GlcNAc)1 (S)2. G13036 + H2O <=> G13037 + Sulfate (R07814, EC 3.10.1.1). Catalysed by N-sulfoglucosamine sulfohydrolase: Sgsh (120426771).
(5) (GlcA)2 (GlcN)1 (GlcNAc)1 (S)2 => (GlcA)2 (GlcNAc)2 (S)2. Acetyl-CoA + G13037 <=> CoA + G13038 (R07815, EC 2.3.1.78). Catalysed by heparan-alpha-glucosaminide N-acetyltransferase: Hgsnat (120431060).
(6) (GlcA)2 (GlcNAc)2 (S)2 => (GlcA)2 (GlcNAc)1 (S)2. G13038 + H2O <=> G13039 + N-Acetyl-D-glucosamine (R07816, EC 3.2.1.50). Catalysed by alpha-N-acetylglucosaminidase: Naglu (120426480).
(7) (GlcA)2 (GlcNAc)1 (S)2 => (GlcA)2 (GlcNAc)1 (S)1. Reaction R07817. No gene is listed for this step.
(8) (GlcA)2 (GlcNAc)1 (S)1 => (GlcA)1 (GlcNAc)1 (S)1. G13040 + H2O <=> G09660 + D-Glucuronate (R07818, EC 3.2.1.31). Catalysed by beta-glucuronidase: 120420435.
(9) (GlcA)1 (GlcNAc)1 (S)1 => (GlcA)1 (GlcNAc)1. G09660 + H2O <=> G02632 + Sulfate (R07819, EC 3.1.6.14). Catalysed by N-acetylglucosamine-6-sulfatase: 120419582.

[Keratan sulfate degradation (module M00079, partly present)]
(1) Keratan sulfate => (Gal)2 (GlcNAc)2 (S)3. Reaction R07805. No gene is listed for this step.
(2) (Gal)2 (GlcNAc)2 (S)3 => (Gal)2 (GlcNAc)2 (S)2. Reaction R07806. No gene is listed for this step.
(3) (Gal)2 (GlcNAc)2 (S)2 => (Gal)1 (GlcNAc)2 (S)2. G01977 + H2O <=> G13073 + D-Galactose (R07807, EC 3.2.1.23). Catalysed by beta-galactosidase: 120425482, 120425483, 120425484.
(4) (Gal)1 (GlcNAc)2 (S)2 => (Gal)1 (GlcNAc)2 (S)1. G13073 + H2O <=> G13074 + Sulfate (R07808, EC 3.1.6.14). Catalysed by N-acetylglucosamine-6-sulfatase: 120419582.
(5) (Gal)1 (GlcNAc)2 (S)1 => (Gal)1 (GlcNAc)1 (S)1. G13074 + H2O <=> G01391 + N-Acetyl-D-glucosamine (R07809, EC 3.2.1.52). Catalysed by hexosaminidase: 120424795, 120424808, Hexo2 (120417097), 120418296, 120418303.
  Alternative to steps 4-5: (Gal)1 (GlcNAc)2 (S)2 => (Gal)1 (GlcNAc)1 (S)1. G13073 + H2O <=> G01391 + N-Acetyl-D-glucosamine 6-sulfate (R07810, EC 3.2.1.52). Catalysed by hexosaminidase: 120424795, 120424808, Hexo2, 120418296, 120418303.

[Further reactions]
  (GalNAc)2 (GlcA)1 (S)2 => DWA-2. G12336 + H2O <=> DWA-2 + N-Acetylgalactosamine 4-sulfate (R07825, EC 3.2.1.35). Catalysed by hyaluronoglucosaminidase: 120424997, 120416432, 120416735.
  Hyaluronic acid => (GlcA)2 (GlcNAc)2. Hyaluronic acid + H2O <=> Hyaluronic acid + G00526 (R10905, EC 3.2.1.35). Catalysed by hyaluronoglucosaminidase: 120424997, 120416432, 120416735.
  (GlcA)2 (GlcNAc)2 => (GlcA)1 (GlcNAc)2. G00526 + H2O <=> G00711 + D-Glucuronate (R10830, EC 3.2.1.31). Catalysed by beta-glucuronidase: 120420435.

[Modules complete in this genome]
  Dermatan sulfate degradation (M00076)
